Glycolysis in Micromonospora echinospora

Class: Carbohydrate degradation. Proteins placed by automatic annotation (unreviewed entries).

Sub-pathway: D-glyceraldehyde 3-phosphate and glycerone phosphate from D-glucose
Step 2 of 4: glucose-6-phosphate isomerase (EC 5.3.1.9). Genes: pgi (GA0070618_4060, A0A1C4YJS3), GA0070618_4155 (A0A1C4YMK1)
  alpha-D-glucose 6-phosphate = beta-D-fructose 6-phosphate [RHEA:11816]
Step 3 of 4: diphosphate--fructose-6-phosphate 1-phosphotransferase (EC 2.7.1.90). Genes: pfp (GA0070618_3834, A0A1C4YCI0)
  beta-D-fructose 6-phosphate + diphosphate = beta-D-fructose 1,6-bisphosphate + phosphate + H(+) [RHEA:13613]
Step 4 of 4: fructose-bisphosphate aldolase (EC 4.1.2.13). Genes: GA0070618_1833 (A0A1C4W446)
  beta-D-fructose 1,6-bisphosphate = D-glyceraldehyde 3-phosphate + dihydroxyacetone phosphate [RHEA:14729]

Sub-pathway: D-glyceraldehyde 3-phosphate from glycerone phosphate
Step 1 of 1: triose-phosphate isomerase (EC 5.3.1.1). Genes: tpiA (GA0070618_4055, A0A1C4YJX7)
  D-glyceraldehyde 3-phosphate = dihydroxyacetone phosphate [RHEA:18585]

Sub-pathway: pyruvate from D-glyceraldehyde 3-phosphate
Step 2 of 5: phosphoglycerate kinase (EC 2.7.2.3). Genes: pgk (GA0070618_4054, A0A1C4YJL7)
  (2R)-3-phosphoglycerate + ATP = (2R)-3-phospho-glyceroyl phosphate + ADP [RHEA:14801]
Step 3 of 5: phosphoglycerate mutase (2,3-diphosphoglycerate-dependent) (EC 5.4.2.11); phosphoglycerate mutase (2,3-diphosphoglycerate-independent) (EC 5.4.2.12). Genes: gpmA (GA0070618_2684, A0A1C4X1X2)
  (2R)-2-phosphoglycerate = (2R)-3-phosphoglycerate [RHEA:15901]
Step 4 of 5: phosphopyruvate hydratase (EC 4.2.1.11). Genes: eno (GA0070618_1093, A0A1C4VAS9)
  (2R)-2-phosphoglycerate = phosphoenolpyruvate + H2O [RHEA:10164]
Step 5 of 5: pyruvate kinase (EC 2.7.1.40). Genes: GA0070618_3986 (A0A1C4YHB7)
  pyruvate + ATP = phosphoenolpyruvate + ADP + H(+) [RHEA:18157]

Not placed at a step:
Other members. Genes: GA0070618_0209 (A0A1C4UCI9)
